A KEGG organism pathway
Organism: Flavihumibacter rivuli (Prokaryotes > Bacteria > Bacteroidota > Flavihumibacter)
Genes are placed on KEGG's reference pathway by orthology. The organism may not use every step.
Only part of this genome's gene assignments is listed here.

## Reactions
* Glucosylceramide => N-Acylsphingosine. Glucosylceramide + H2O <=> D-Glucose + N-Acylsphingosine (R01498, EC 3.2.1.45). Catalysed by glucosylceramidase: KJS94_15340.
* Gangliotriaosylceramide-II3 sulfate => Lactosylceramide sulfate. Gangliotriaosylceramide-II3 sulfate + H2O <=> Lactosylceramide sulfate + N-Acetyl-D-galactosamine (R12963, EC 3.2.1.52). Catalysed by hexosaminidase: KJS94_02250, KJS94_04085, KJS94_05830.
* Globoside => alpha-D-Galactosyl-(1->4)-beta-D-galactosyl-(1->4)-beta-D-glucosyl-(1<->1)-ceramide. alpha-D-Galactosyl-(1->4)-beta-D-galactosyl-(1->4)-beta-D-glucosyl-(1<->1)-ceramide + N-Acetyl-D-galactosamine <=> Globoside + H2O (R04184, EC 3.2.1.52). Catalysed by hexosaminidase: KJS94_02250, KJS94_04085, KJS94_05830.
* N-Acetyl-D-galactosaminyl-(N-acetylneuraminyl)-D-galactosyl-D-glucosylceramide => GM3. N-Acetyl-D-galactosaminyl-(N-acetylneuraminyl)-D-galactosyl-D-glucosylceramide + H2O <=> GM3 + N-Acetyl-D-galactosamine (R04586, EC 3.2.1.52). Catalysed by hexosaminidase: KJS94_02250, KJS94_04085, KJS94_05830.
* GA2 => Lactosylceramide. GA2 + H2O <=> Lactosylceramide + N-Acetyl-D-galactosamine (R03492, EC 3.2.1.52). Catalysed by hexosaminidase: KJS94_02250, KJS94_04085, KJS94_05830.
* D-Glucosylsphingosine => Sphingosine. D-Glucosylsphingosine + H2O <=> D-Glucose + Sphingosine (R13178, EC 3.2.1.45). Catalysed by glucosylceramidase: KJS94_15340.

Name of this pathway: Sphingolipid metabolism - Flavihumibacter rivuli
KEGG pathway flv00600
Class: Metabolism > Lipid metabolism
